Aromatic Compounds Degradation, B Ketoadipate pathway in Amycolatopsis benzoatilytica AK 16 65
Subsystem of EMBL GEMs Amycolatopsis benzoatilytica AK 16 65, a genome-scale metabolic model of Amycolatopsis benzoatilytica AK 16 65. It holds 13 reactions and 19 genes.
The model file names no subsystems; reactions are grouped by the subsystem or pathway that their identifiers have in BiGG, VMH, KEGG or MetaCyc, so a group may be only a fragment of its pathway.

1. 4 hydroxybenzoate NADPHoxygen oxidoreductase  3 hydroxylating (4HBHYOX), EC 1.14.13.33
   4-Hydroxybenzoate + H+ + NADPH + O2 -> H2O + NADP+ + 3,4-Dihydroxybenzoate  (cytosol)
   Genes: WP_020659640.1

2. Protocatechuate 3 4 dioxygenase (PCADYOX), EC 1.13.11.3
   O2 + 3,4-Dihydroxybenzoate -> 2 H+ + Cis,cis-Butadiene-1,2,4-tricarboxylate  (cytosol)
   Genes: WP_020661741.1 and WP_020661742.1

3. MUCCY kt (MUCCY_kt), EC 5.5.1.2
   H+ + Cis,cis-Butadiene-1,2,4-tricarboxylate -> 4-Carboxymuconolactone  (cytosol)
   Genes: WP_027927707.1

4. 4CMLCL kt (4CMLCL_kt), EC 4.1.1.44
   H+ + 4-Carboxymuconolactone -> CO2 + 5-Oxo-4,5-dihydrofuran-2-acetate  (cytosol)
   Genes: WP_020661739.1

5. Mucolactone isomerase (MUCLI), EC 5.3.3.4
   Mucolactone <-> 5-Oxo-4,5-dihydrofuran-2-acetate  (cytosol)
   Genes: WP_020660572.1

6. 3-oxoadipate enol-lactone hydrolase (OXOAEL), EC 3.1.1.24
   H2O + 5-Oxo-4,5-dihydrofuran-2-acetate -> H+ + 3-Oxoadipate  (cytosol)
   Genes: WP_020661232.1 or WP_020661740.1

7. 3-oxoadipate CoA-transferase (3OADPCOAT), EC 2.8.3.6
   Succinyl-CoA + 3-Oxoadipate -> 3-Oxoadipyl-CoA + Succinate  (cytosol)

8. Benzoate 1,2-dioxygenase (BZ12DOX), EC 1.14.12.10
   H+ + NADH + O2 + Benzoate -> NAD+ + Cis-1,2-Dihydroxycyclohexa-3,5-diene-1-carboxylate  (cytosol)
   Genes: (WP_020660566.1 and WP_020660567.1) or (WP_020660566.1 and WP_020660567.1 and WP_020660568.1) or (WP_020660568.1 and WP_020660837.1 and WP_020663799.1)

9. 1,2-dihydrodihydroxybenzoate dehydrogenase (BZDIOLDH), EC 1.3.1.25
   NAD+ + Cis-1,2-Dihydroxycyclohexa-3,5-diene-1-carboxylate -> CO2 + NADH + Catechol  (cytosol)

10. Catechol 1,2-dioxygenase; (CATDOX), EC 1.13.11.1
   O2 + Catechol -> 2 H+ + Cis,cis-Muconate  (cytosol)
   Genes: WP_020660296.1

11. Muconate cycloisomerase (MUCCYCI), EC 5.5.1.1
   H+ + Cis,cis-Muconate <-> Mucolactone  (cytosol)
   Genes: WP_020658671.1 or WP_020660570.1

12. Dehydroshikimate dehydratase (DHSKDH), EC 4.2.1.118
   3-Dehydroshikimate -> H2O + 3,4-Dihydroxybenzoate  (cytosol)
   Genes: WP_020660009.1

13. Vanillateoxygen oxidoreductase  demethylating (VNTDM), EC 1.14.13.82
   H+ + NADH + O2 + Vanillate -> Formaldehyde + H2O + NAD+ + 3,4-Dihydroxybenzoate  (cytosol)
   Genes: WP_020659255.1 and WP_020664326.1

Genes: WP_020661739.1, WP_020659640.1, WP_020660566.1, WP_020660567.1, WP_020660568.1, WP_020660837.1, WP_020663799.1, WP_020660296.1, WP_020660009.1, WP_020658671.1, WP_020660570.1, WP_027927707.1, WP_020660572.1, WP_020661232.1, WP_020661740.1, WP_020661741.1, WP_020661742.1, WP_020659255.1, WP_020664326.1